phaeogem Undaria pinnatifida: superpathway of phospholipid biosynthesis II (plants)
Organism: Undaria pinnatifida
3 reactions and 3 genes.

1. 2.7.8.11-RXN
   a CDP-diacylglycerol + myo-inositol -> a 1-phosphatidyl-1D-myo-inositol + CMP + H+  (cytosol)
   Genes: UNPIN1806CG0030

2. CDP-diacylglycerol-L-serine O-phosphatidyltransferase (PHOSPHASERSYN-RXN)
   a CDP-diacylglycerol + L-serine -> CMP + a phosphatidylserine + H+  (cytosol)
   Genes: UNPIN0106CG0290

3. L-1-phosphatidylethanolamine:L-serine phosphatidyltransferase (RXN-1382)
   a phosphatidylethanolamine + L-serine <-> a phosphatidylserine + ethanolamine  (cytosol)
   Genes: (UNPIN0010CG0540) or (UNPIN0106CG0290)